Regulon: LOC101509066 targets
Species: Cicer arietinum
Database: PlantRegMap
Product: protein REVEILLE 7-like
Method: promoter motif matches that lie in conserved elements or pass the FunTFBS conservation filter

Targets with a functional binding site (FunTFBS) (27):
LOC105852114 LOC101499169 LOC101496876 LOC101509045 LOC101488983 LOC101506850 LOC101515607 LOC101505965 LOC101491262 LOC101490161 LOC101499866 LOC101494242 LOC101510605 LOC101498503 LOC101490833 LOC105851635 LOC101489265 LOC101506469 LOC105851628 LOC101488893 LOC101507800 LOC101514597 LOC101515082 LOC101498412 LOC101511635
LOC101506516 LOC101514284

Targets with a motif in a conserved element (17):
LOC101509142, LOC101506252, LOC101510928, LOC101499035, LOC101494684, LOC101509468, LOC101492040, LOC101499299, LOC101492942, LOC101509066, LOC101515678, LOC101500683, LOC101503181, ndhJ, LOC101505834, LOC101501801, LOC101498251
